EMBL GEMs Reichenbachiella agariperforans DSM 26134: Fatty Acid Degradation
Organism: Reichenbachiella agariperforans DSM 26134
3 reactions and 4 genes.
The model file names no subsystems; reactions are grouped by the subsystem or pathway that their identifiers have in BiGG, VMH, KEGG or MetaCyc, so a group may be only a fragment of its pathway.

1. Acyl-CoA dehydrogenase (butanoyl-CoA) (ACOAD1), EC 1.3.99.2
   Crotonoyl-CoA + H+ + NADH => Butanoyl-CoA + NAD+  (cytosol)
   Genes: WP_073119485.1 or WP_073122252.1 or WP_073122933.1

2. Acyl-CoA dehydrogenase (hexanoyl-CoA) (ACOAD2), EC 1.3.1.44
   H+ + Trans-Hex-2-enoyl-CoA + NADH => Hexanoyl-CoA (n-C6:0CoA) + NAD+  (cytosol)
   Genes: WP_073122252.1 or WP_073122933.1

3. Fatty acid  CoA ligase  tetradecanoate (FACOAL140)
   ATP + CoA + Tetradecanoate (n-C14:0) => AMP + Diphosphate + Tetradecanoyl-CoA (n-C14:0CoA)  (cytosol)
   Genes: WP_073120891.1

Genes: WP_073119485.1, WP_073122252.1, WP_073122933.1, WP_073120891.1